HES1: predicted functional interactions
Reactome functional interaction network. Organism: Homo sapiens.

HES1 has a predicted functional interaction (classifier score) with ASCL1 (0.95), HEY1 (0.91), HEY2 (0.91), NHLH2 (0.91), SIRT1 (0.93).